Organism: Methanobacterium formicicum. Proteins placed by automatic annotation (unreviewed entries).

Member. Genes: hypF (MB9_2270, A0A089ZHZ0)
  C-terminal L-cysteinyl-[HypE protein] + carbamoyl phosphate + ATP + H2O = C-terminal S-carboxamide-L-cysteinyl-[HypE protein] + AMP + phosphate + diphosphate + H(+) [RHEA:55636]

Pathway: [NiFe] hydrogenase maturation (protein modification) in Methanobacterium formicicum.
